Organism: Tritonibacter mobilis F1926, genome GCF_000376545.2 (Alphaproteobacteria); 8 of 13 orthologous groups of one pathway present.

- PanB, Ketopantoate hydroxymethyltransferase (COG0413; EC 2.1.2.11): K529_RS17965 (WP_005629067.1, 276 aa)
- PanE, Ketopantoate reductase (COG1893; EC 1.1.1.169): K529_RS10020 (WP_005630509.1, 314 aa)
- GadA, Aspartate 1-decarboxylase (COG0076; EC 4.1.1.11): K529_RS17830 (WP_005628862.1, 470 aa)
- PanC, Pantothenate synthetase (pantoate--beta-alanine ligase, AMP-forming) (COG0414; EC 6.3.2.1): K529_RS17960 (WP_046002574.1, 280 aa)
- CoaA, Pantothenate kinase (COG1072; EC 2.7.1.33): K529_RS01625 (WP_005626855.1, 212 aa), K529_RS15690 (WP_005613164.1, 215 aa)
- CoaBC, Phosphopantothenoylcysteine synthetase (COG0452; EC 4.1.1.36;EC 6.3.2.5): K529_RS02065 (WP_005623188.1, 403 aa), K529_RS21760 (WP_005642854.1, 188 aa)
- CoaD, Phosphopantetheine adenylyltransferase (COG0669; EC 2.7.7.3): K529_RS07840 (WP_005635360.1, 165 aa)
- CoaE, Dephospho-CoA kinase (COG0237; EC 2.7.1.24): K529_RS14570 (WP_040641851.1, 197 aa)
Not found in this genome: PanD (COG0853), aPPS (COG1701), PanK (COG5146), PoK (COG1829), CAB4 (COG1019)

Pathway or system: Pantothenate/CoA biosynthesis.
